# Protein modification > targeting peptide maturation > endomembrane system

Organism: Petunia axillaris
Source: MapMan bin assignment (PLAZA 5.0)

Protein modification > targeting peptide maturation > endomembrane system > SPC endoplasmic signal peptidase complex (6):
Peaxi162Scf00148g00157, Peaxi162Scf00984g00024, Peaxi162Scf00071g00651, Peaxi162Scf00037g00119, Peaxi162Scf00128g01124, Peaxi162Scf00360g00616

Protein modification > targeting peptide maturation > endomembrane system > site-1 protease (S1P) (1):
Peaxi162Scf00005g04811

Protein modification > targeting peptide maturation > endomembrane system > site-2 protease (S2P) (1):
Peaxi162Scf00715g00310

Protein modification > targeting peptide maturation > endomembrane system > signal peptidase (SPP) (8):
Peaxi162Scf00004g04618, Peaxi162Scf00008g02216, Peaxi162Scf00020g00522, Peaxi162Scf00032g02617, Peaxi162Scf00119g00949, Peaxi162Scf00286g00449, Peaxi162Scf00378g00620, Peaxi162Scf00444g00616

Protein modification > targeting peptide maturation > endomembrane system > gamma secretase complex (5):
Peaxi162Scf00153g00091, Peaxi162Scf00201g00337, Peaxi162Scf00270g01115, Peaxi162Scf00375g00618, Peaxi162Scf00464g00433

Identifier: 18.11.1
Parent bin: Protein modification > targeting peptide maturation
Child terms with annotated genes: Protein modification > targeting peptide maturation > endomembrane system > SPC endoplasmic signal peptidase complex (6); Protein modification > targeting peptide maturation > endomembrane system > site-1 protease (S1P) (1); Protein modification > targeting peptide maturation > endomembrane system > site-2 protease (S2P) (1); Protein modification > targeting peptide maturation > endomembrane system > signal peptidase (SPP) (8); Protein modification > targeting peptide maturation > endomembrane system > gamma secretase complex (5)
